Amino sugar and nucleotide sugar metabolism - Eublepharis macularius (Leopard gecko)
KEGG pathway emc00520
Organism: Eublepharis macularius (Leopard gecko) (Eukaryotes > Animals > Reptiles > Squamata)
Genes are placed on KEGG's reference pathway by orthology. The organism may not use every step.
Class: Metabolism > Carbohydrate metabolism

UDP-GlcNAc biosynthesis, eukaryotes, Fru-6P => UDP-GlcNAc (module M00892, complete in this genome):
1) D-Fructose 6-phosphate => D-Glucosamine 6-phosphate. L-Glutamine + D-Fructose 6-phosphate <=> L-Glutamate + D-Glucosamine 6-phosphate (R00768, EC 2.6.1.16). Catalysed by glutamine---fructose-6-phosphate transaminase (isomerizing): GFPT2 (129329093), GFPT1 (129342033).
2) D-Glucosamine 6-phosphate => N-Acetyl-D-glucosamine 6-phosphate. Acetyl-CoA + D-Glucosamine 6-phosphate <=> CoA + N-Acetyl-D-glucosamine 6-phosphate (R02058, EC 2.3.1.4). Catalysed by glucosamine-phosphate N-acetyltransferase: GNPNAT1 (129323347).
3) N-Acetyl-D-glucosamine 6-phosphate <=> N-Acetyl-alpha-D-glucosamine 1-phosphate (R08193, EC 5.4.2.3). Catalysed by phosphoacetylglucosamine mutase: PGM3 (129343495).
4) N-Acetyl-alpha-D-glucosamine 1-phosphate => UDP-N-acetyl-alpha-D-glucosamine. UTP + N-Acetyl-alpha-D-glucosamine 1-phosphate <=> Diphosphate + UDP-N-acetyl-alpha-D-glucosamine (R00416, EC 2.7.7.23). Catalysed by UDP-N-acetylglucosamine/UDP-N-acetylgalactosamine diphosphorylase: UAP1 (129330850), UAP1L1 (129342468).

UDP-Glc biosynthesis, Glc => UDP-Glc (module M00549, complete in this genome):
1) alpha-D-Glucose => alpha-D-Glucose 6-phosphate. ATP + alpha-D-Glucose <=> ADP + alpha-D-Glucose 6-phosphate (R01786, EC 2.7.1.1, 2.7.1.2). Catalysed by hexokinase: HK3 (129327614), 129342029, HK1 (129332164), 129332165; glucokinase: GCK (129342642).
2) alpha-D-Glucose 6-phosphate <=> D-Glucose 1-phosphate. D-Glucose 1-phosphate <=> alpha-D-Glucose 6-phosphate (R00959, EC 5.4.2.2). Catalysed by phosphoglucomutase: PGM1 (129331361); phosphoglucomutase / phosphopentomutase: PGM2 (129342581).
3) D-Glucose 1-phosphate <=> UDP-glucose. UTP + D-Glucose 1-phosphate <=> Diphosphate + UDP-glucose (R00289, EC 2.7.7.9). Catalysed by UTP--glucose-1-phosphate uridylyltransferase: UGP2 (129328364).

GDP-Man biosynthesis, Man => GDP-Man (module M01015, complete in this genome):
1) D-Mannose => D-Mannose 6-phosphate. ATP + D-Mannose <=> ADP + D-Mannose 6-phosphate (R01326, EC 2.7.1.1). Catalysed by hexokinase: HK3, 129342029, HK1, 129332165.
2) D-Mannose 6-phosphate <=> D-Mannose 1-phosphate (R01818, EC 5.4.2.8). Catalysed by phosphomannomutase: PMM2 (129340086), PMM1 (129336304).
3) D-Mannose 1-phosphate <=> GDP-mannose. GTP + D-Mannose 1-phosphate <=> Diphosphate + GDP-mannose (R00885, EC 2.7.7.13). Catalysed by mannose-1-phosphate guanylyltransferase: GMPPB (129328832), GMPPA (129325203).

UDP-Gal biosynthesis, Gal => UDP-Gal (module M00554, complete in this genome):
1) alpha-D-Galactose => alpha-D-Galactose 1-phosphate. ATP + alpha-D-Galactose <=> ADP + alpha-D-Galactose 1-phosphate (R01092, EC 2.7.1.6). Catalysed by galactokinase: GALK1 (129328385).
2) alpha-D-Galactose 1-phosphate <=> UDP-alpha-D-galactose. UDP-glucose + alpha-D-Galactose 1-phosphate <=> D-Glucose 1-phosphate + UDP-alpha-D-galactose (R00955, EC 2.7.7.12). Catalysed by UDPglucose--hexose-1-phosphate uridylyltransferase: GALT (129334707).

GDP-L-Fuc biosynthesis, L-Fuc => GDP-L-Fuc (module M01001, complete in this genome):
1) L-Fucose => L-Fucose 1-phosphate. ATP + L-Fucose <=> ADP + L-Fucose 1-phosphate (R03161, EC 2.7.1.52). Catalysed by fucokinase: FCSK (129344250).
2) L-Fucose 1-phosphate <=> GDP-L-fucose. GTP + L-Fucose 1-phosphate <=> Diphosphate + GDP-L-fucose (R01951, EC 2.7.7.30). Catalysed by fucose-1-phosphate guanylyltransferase: FPGT (129329895).

UDP-Xyl/L-Ara biosynthesis, UDP-Glc => UDP-Xyl => UDP-L-Ala (module M00997, partly present):
1) UDP-glucose => UDP-glucuronate. UDP-glucose + H2O + 2 NAD+ <=> UDP-glucuronate + 2 NADH + 2 H+ (R00286, EC 1.1.1.22). Catalysed by UDPglucose 6-dehydrogenase: UGDH (129337146).
2) UDP-glucuronate => UDP-D-xylose. UDP-glucuronate <=> UDP-D-xylose + CO2 (R01384, EC 4.1.1.35). Catalysed by UDP-glucuronate decarboxylase: UXS1 (129325636).
3) UDP-D-xylose <=> UDP-L-arabinose. Reaction R01473. No gene is listed for this step.

Further reactions:
- N-Acetyl-alpha-D-galactosamine 1-phosphate <=> UDP-N-acetyl-D-galactosamine. UTP + N-Acetyl-alpha-D-galactosamine 1-phosphate <=> Diphosphate + UDP-N-acetyl-D-galactosamine (R10183, EC 2.7.7.83). Catalysed by UDP-N-acetylglucosamine/UDP-N-acetylgalactosamine diphosphorylase: UAP1, UAP1L1.
- N-Acetyl-D-glucosamine => N-Acetyl-D-glucosamine 6-phosphate. ATP + N-Acetyl-D-glucosamine <=> ADP + N-Acetyl-D-glucosamine 6-phosphate (R01201, EC 2.7.1.59). Catalysed by N-acetylglucosamine kinase: NAGK (129336423).
- D-Fructose 6-phosphate <=> D-Mannose 6-phosphate. D-Mannose 6-phosphate <=> D-Fructose 6-phosphate (R00772, EC 5.3.1.8). Catalysed by mannose-6-phosphate isomerase: MPI (129345449).
- UDP-glucose <=> UDP-alpha-D-galactose (R00291, EC 5.1.3.2). Catalysed by UDP-glucose 4-epimerase: GALE (129343516).
- D-Glucosamine 6-phosphate => D-Fructose 6-phosphate. D-Glucosamine 6-phosphate + H2O <=> D-Fructose 6-phosphate + Ammonia (R00765, EC 3.5.99.6). Catalysed by glucosamine-6-phosphate deaminase: GNPDA2 (129337107), GNPDA1 (129327182).
- Chitin => N-Acetyl-D-glucosamine. Chitin + H2O <=> N-Acetyl-D-glucosamine + Chitin (R01206, EC 3.2.1.14). Catalysed by chitinase: 129330071, CHIA (129330107), 129330186, 129330188, 129330393, 129330408, 129330525, 129331202.
- N-Acetyl-D-glucosamine <=> N-Acetyl-D-mannosamine (R01207, EC 5.1.3.8). Catalysed by N-acylglucosamine 2-epimerase: RENBP (129346017).
- N-Acetyl-D-mannosamine => N-Acetyl-D-mannosamine 6-phosphate. ATP + N-Acetyl-D-mannosamine <=> ADP + N-Acetyl-D-mannosamine 6-phosphate (R02705, EC 2.7.1.60). Catalysed by bifunctional UDP-N-acetylglucosamine 2-epimerase / N-acetylmannosamine kinase: GNE (129334326).
- N-Acetyl-D-glucosamine 6-phosphate => D-Glucosamine 6-phosphate. N-Acetyl-D-glucosamine 6-phosphate + H2O <=> D-Glucosamine 6-phosphate + Acetate (R02059, EC 3.5.1.25). Catalysed by N-acetylglucosamine-6-phosphate deacetylase: AMDHD2 (129338462).
- D-Glucosamine => D-Glucosamine 6-phosphate. ATP + D-Glucosamine <=> ADP + D-Glucosamine 6-phosphate (R01961, EC 2.7.1.1). Catalysed by hexokinase: HK3, 129342029, HK1, 129332165.
- Chitin => Chitobiose. Chitin + H2O <=> Chitobiose + Chitin (R02334, EC 3.2.1.14). Catalysed by chitinase: 129330071, CHIA, 129330186, 129330188, 129330393, 129330408, 129330525, 129331202.
- Chitobiose => N-Acetyl-D-glucosamine. Chitobiose + H2O <=> 2 N-Acetyl-D-glucosamine (R00022, EC 3.2.1.52). Catalysed by hexosaminidase: HEXA (129345307), HEXB (129334997).
- alpha-D-Glucose 6-phosphate <=> beta-D-Fructose 6-phosphate (R02740, EC 5.3.1.9). Catalysed by glucose-6-phosphate isomerase: GPI (129343927).
- alpha-D-Glucose 6-phosphate <=> D-Fructose 6-phosphate (R13199, EC 5.3.1.9). Catalysed by glucose-6-phosphate isomerase: GPI.
- GDP-L-fucose <=> GDP-4-dehydro-6-deoxy-D-mannose. GDP-L-fucose + NADP+ <=> GDP-4-dehydro-6-deoxy-D-mannose + NADPH + H+ (R05692, EC 1.1.1.271). Catalysed by GDP-L-fucose synthase: GFUS (129333870).
- D-Fructose => D-Fructose 6-phosphate. ATP + D-Fructose <=> ADP + D-Fructose 6-phosphate (R00760, EC 2.7.1.1). Catalysed by hexokinase: HK3, 129342029, HK1, 129332165.
- N-Acetyl-D-galactosamine => N-Acetyl-alpha-D-galactosamine 1-phosphate. N-Acetyl-D-galactosamine + ATP <=> N-Acetyl-alpha-D-galactosamine 1-phosphate + ADP (R08967, EC 2.7.1.157). Catalysed by N-acetylgalactosamine kinase: GALK2 (129345513).

Other genes on the map:
- NANS (129334514): sialic acid synthase isoform X1 [K05304; EC 2.5.1.56, 2.5.1.57, 2.5.1.132]
- NANP (129334375): N-acylneuraminate-9-phosphatase [K01097; EC 3.1.3.29]
- NPL (129331285): N-acetylneuraminate lyase isoform X1 [K01639; EC 4.1.3.3]
- CMAS (129336260): N-acylneuraminate cytidylyltransferase [K21749; EC 2.7.7.43, 2.7.7.92]
- 129333791: cytidine monophosphate-N-acetylneuraminic acid hydroxylase-like [K08080; EC 1.14.18.2]
- 129335470: NADH-cytochrome b5 reductase 3-like [K00326; EC 1.6.2.2]
- CYB5R5 (129330597): NADH-cytochrome b5 reductase-like isoform X1 [K00326; EC 1.6.2.2]
- 129325285: NADH-cytochrome b5 reductase 2 [K00326; EC 1.6.2.2]
- 129342890: cytochrome b5 reductase 4 [K00326; EC 1.6.2.2]
- GMDS (129333008): GDP-mannose 4,6 dehydratase [K01711; EC 4.2.1.47]

Compounds on the reference map, across all species:
UDP-glucose; D-Glucose; UDP-N-acetyl-alpha-D-glucosamine; UDP-alpha-D-galactose; D-Fructose 6-phosphate; D-Fructose; GDP-mannose; D-Glucose 1-phosphate; CMP-N-acetylneuraminate; N-Acetyl-D-glucosamine; D-Mannose; UDP-glucuronate; D-Xylose; UDP-D-xylose; D-Glucuronate; UDP-N-acetyl-D-galactosamine; D-Arabinose; L-Arabinose; alpha-D-Glucose; N-Acetylneuraminate; D-Mannose 6-phosphate; GDP-L-fucose; D-Glucosamine; D-Galacturonate; D-Glucosamine 6-phosphate; N-Acetyl-D-glucosamine 6-phosphate; GDP-glucose; alpha-D-Galactose 1-phosphate; Chitin; ADP-glucose; CDP-glucose; UDP-D-galacturonate; D-Mannose 1-phosphate; N-Acetyl-D-mannosamine; alpha-D-Glucose 6-phosphate; Pectin; Chitosan; UDP-L-arabinose; GDP-D-mannuronate; alpha-D-Galactose; Ferricytochrome b5; Ferrocytochrome b5; L-Fucose; UDP-N-acetylmuramate; N-Acetyl-D-galactosamine; UDP-N-acetyl-D-mannosamine; CDP-4-dehydro-6-deoxy-D-glucose; GDP-4-dehydro-6-deoxy-D-mannose; UDP-apiose; Chitobiose; CDP-abequose; UDP-L-rhamnose; GDP-L-galactose; 1,4-beta-D-Xylan; Arabinan; N-Acetylmuramate; GDP-6-deoxy-D-talose; L-Fucose 1-phosphate; GDP-6-deoxy-D-mannose; N-Glycoloyl-neuraminate; CDP-3,6-dideoxy-D-glucose; CDP-3,6-dideoxy-D-mannose; CMP-N-glycoloylneuraminate; UDP-alpha-D-galactofuranose; beta-L-Arabinose 1-phosphate; 1-Phospho-alpha-D-galacturonate; UDP-4-dehydro-6-deoxy-D-glucose; N-Acetyl-D-mannosamine 6-phosphate; CDP-4-dehydro-3,6-dideoxy-D-glucose; N-Acetyl-alpha-D-glucosamine 1-phosphate; UDP-N-acetyl-2-amino-2-deoxy-D-glucuronate; UDP-2-acetamido-4-dehydro-2,6-dideoxyglucose; UDP-2-acetamido-4-amino-2,4,6-trideoxy-alpha-D-glucose; UDP-N-acetyl-3-(1-carboxyvinyl)-D-glucosamine; D-Glucuronate 1-phosphate; D-Glucosaminide; alpha-D-Glucosamine 1-phosphate; UDP-N-acetyl-D-mannosaminouronate; N-Acetylneuraminate 9-phosphate; D-Galactosamine 6-phosphate; UDP-6-sulfoquinovose; UDP-N-acetyl-D-galactosaminuronic acid; GDP-L-gulose; UDP-L-Ara4N; UDP-L-Ara4FN; UDP-L-Ara4O; Undecaprenyl phosphate alpha-L-Ara4FN; Undecaprenyl phosphate alpha-L-Ara4N; alpha-D-Arabinopyranose 1-phosphate; N-Acetylmuramic acid 6-phosphate; GDP-D-arabinopyranose; CDP-4-dehydro-3,6-dideoxy-D-glucose epimer; CDP-ascarylose; UDP-4-keto-rhamnose; N-Acetyl-alpha-D-galactosamine 1-phosphate; UDP-L-arabinofuranose; UDP-2,3-diacetamido-2,3-dideoxy-alpha-D-glucuronate; UDP-2,3-diacetamido-2,3-dideoxy-alpha-D-mannuronate; 1,6-Anhydro-N-acetyl-beta-muramate; UDP-2-acetamido-2,6-dideoxy-beta-L-arabino-hexos-4-ulose; UDP-4-amino-4,6-dideoxy-N-acetyl-beta-L-altrosamine; UDP-2,4-bis(acetamido)-2,4,6-trideoxy-beta-L-altropyranose; 2,4-Bis(acetamido)-2,4,6-trideoxy-beta-L-altropyranose; Pseudaminic acid; CMP-pseudaminic acid; UDP-N,N'-diacetylbacillosamine; UDP-2-acetamido-3-amino-2,3-dideoxy-alpha-D-glucuronate; UDP-2-acetamido-2-deoxy-alpha-D-ribo-hex-3-uluronate; N,N'-Diacetyllegionaminate; CMP-N,N'-diacetyllegionaminate; 2,4-Diacetamido-2,4,6-trideoxy-D-mannopyranose; GDP-4-amino-4,6-dideoxy-alpha-D-mannose; GDP-4-acetamido-4,6-dideoxy-alpha-D-mannose; 3-Deoxy-D-glycero-D-galacto-non-2-ulopyranosonate; N-Acetylmuramic acid alpha-1-phosphate; 3-Deoxy-D-glycero-D-galacto-non-2-ulopyranosonate 9-phosphate; CMP-3-deoxy-D-glycero-D-galacto-non-2-ulopyranosonate; alpha-D-Galactosamine 1-phosphate

Modules complete in this genome:
- UDP-Glc biosynthesis, Glc => UDP-Glc (M00549)
- UDP-Gal biosynthesis, Gal => UDP-Gal (M00554)
- UDP-GlcNAc biosynthesis, eukaryotes, Fru-6P => UDP-GlcNAc (M00892)
- UDP-GlcNAc biosynthesis, GlcNAc => UDP-GlcNAc (M01003)
- GDP-Man biosynthesis, Man => GDP-Man (M01015)
- GDP-L-Fuc biosynthesis, L-Fuc => GDP-L-Fuc (M01001)
- GDP-Man biosynthesis, Fru-6P => GDP-Man (M01000)

Related pathways:
- Glycolysis / Gluconeogenesis; Pentose and glucuronate interconversions; Fructose and mannose metabolism; Galactose metabolism; Ascorbate and aldarate metabolism; Starch and sucrose metabolism; N-Glycan biosynthesis; Neomycin, kanamycin and gentamicin biosynthesis
